Clusters of the STRING functional association network
Organism: Gossypium raimondii
Each line gives the genes, then the name.

A0A0D2QRY9, A0A0D2RAG5, A0A0D2STK3, A0A0D2T1A9, A0A0D2TKP2, A0A0D2VDT9 -> SDH, C-terminal, and 3-dehydroquinate synthase AroB
A0A0D2ME44, A0A0D2MZ33, A0A0D2N3N3, A0A0D2N3N6, A0A0D2N6B4, A0A0D2N6S4, A0A0D2P6I8, A0A0D2PLF8, A0A0D2PQN1, A0A0D2PR94, A0A0D2PX72, A0A0D2Q9T0, A0A0D2QGQ1, A0A0D2QLI1, A0A0D2QWC7, A0A0D2QXU4, A0A0D2R8M0, A0A0D2RLB6, A0A0D2RRS3, A0A0D2RUT1, A0A0D2RYL4, A0A0D2S101, A0A0D2S467, A0A0D2S8F3, A0A0D2S998, A0A0D2SFQ2, A0A0D2SLS2, A0A0D2T873, A0A0D2TSR3, A0A0D2TTG2, A0A0D2TTV0, A0A0D2U2V0, A0A0D2UFK1, A0A0D2UJX2, A0A0D2UPT3, A0A0D2USX1, A0A0D2V4U1, A0A0D2VFK1, A0A0D2VMX9, A0A0D2W5E3 -> Valine, leucine and isoleucine biosynthesis, and Isoleucine metabolic process
A0A0D2ME44, A0A0D2MZ33, A0A0D2N3N6, A0A0D2N6B4, A0A0D2N6S4, A0A0D2P6I8, A0A0D2PLF8, A0A0D2PQN1, A0A0D2PR94, A0A0D2PX72, A0A0D2QGQ1, A0A0D2QLI1, A0A0D2QWC7, A0A0D2QXU4, A0A0D2R8M0, A0A0D2RLB6, A0A0D2RRS3, A0A0D2RUT1, A0A0D2RYL4, A0A0D2S467, A0A0D2S8F3, A0A0D2S998, A0A0D2SFQ2, A0A0D2SLS2, A0A0D2T873, A0A0D2TSR3, A0A0D2TTG2, A0A0D2TTV0, A0A0D2UFK1, A0A0D2UJX2, A0A0D2UPT3, A0A0D2USX1, A0A0D2V4U1, A0A0D2VMX9 -> Valine, leucine and isoleucine biosynthesis, and Dehydratase family
A0A0D2N3N6, A0A0D2N6B4, A0A0D2N6S4, A0A0D2PLF8, A0A0D2PX72, A0A0D2QLI1, A0A0D2QWC7, A0A0D2RLB6, A0A0D2RRS3, A0A0D2RUT1, A0A0D2RYL4, A0A0D2S467, A0A0D2S8F3, A0A0D2S998, A0A0D2T873, A0A0D2TTG2, A0A0D2UFK1, A0A0D2UJX2, A0A0D2UPT3, A0A0D2USX1, A0A0D2V4U1, A0A0D2VMX9 -> Branched-chain amino acid biosynthetic process
A0A0D2N3N6, A0A0D2N6S4, A0A0D2PX72, A0A0D2RRS3, A0A0D2RUT1, A0A0D2RYL4, A0A0D2S8F3, A0A0D2S998, A0A0D2T873, A0A0D2UPT3, A0A0D2V4U1, A0A0D2VMX9 -> Leucine biosynthetic process, and Dehydratase family
A0A0D2PX72, A0A0D2RRS3, A0A0D2RYL4, A0A0D2T873, A0A0D2UPT3, A0A0D2V4U1 -> Leucine biosynthetic process
A0A0D2N6B4, A0A0D2PLF8, A0A0D2QWC7, A0A0D2S467, A0A0D2TTG2, A0A0D2USX1 -> Acetolactate synthase activity, and Threonine dehydratase, biosynthetic
A0A0D2ME44, A0A0D2MZ33, A0A0D2P6I8, A0A0D2PQN1, A0A0D2PR94, A0A0D2R8M0, A0A0D2SFQ2, A0A0D2SLS2 -> L-valine transaminase activity, and Pantothenate biosynthesis
A0A0D2M9H8, A0A0D2NJA3, A0A0D2P7H9, A0A0D2Q2P9, A0A0D2Q366, A0A0D2R6L3, A0A0D2RFQ6, A0A0D2RSA9, A0A0D2T7X2, A0A0D2UCA0, A0A0D2UZ93, A0A0D2V5C4 -> Tetrahydrofolate biosynthetic process
A0A0D2NJA3, A0A0D2P7H9, A0A0D2Q2P9, A0A0D2R6L3, A0A0D2T7X2 -> Folic acid biosynthetic process, and GTP cyclohydrolase I
A0A0D2MXS4, A0A0D2N2Q7, A0A0D2N938, A0A0D2NEZ8, A0A0D2NQ94, A0A0D2NV53, A0A0D2P4B8, A0A0D2P9T8, A0A0D2PM53, A0A0D2PP87, A0A0D2PQ75, A0A0D2PY35, A0A0D2Q4F5, A0A0D2QC47, A0A0D2QHE4, A0A0D2QI72, A0A0D2QIP4, A0A0D2QMR7, A0A0D2QNK5, A0A0D2QPE1, A0A0D2QRJ5, A0A0D2QXF3, A0A0D2QYP8, A0A0D2R1M6, A0A0D2R3I9, A0A0D2R747, A0A0D2R7E4, A0A0D2RAB8, A0A0D2RBD1, A0A0D2RJG7, A0A0D2RNI3, A0A0D2RPP1, A0A0D2RRM2, A0A0D2RWW0, A0A0D2S3K4, A0A0D2S616, A0A0D2SJF6, A0A0D2SL52, GATA, A0A0D2SWF8, A0A0D2T226, A0A0D2T2W9, GATB, A0A0D2TL89, A0A0D2TQV3, A0A0D2TVB6, A0A0D2TXQ8, A0A0D2TY51, A0A0D2U017, A0A0D2U6W9, A0A0D2USQ8, A0A0D2UY37, A0A0D2V194, A0A0D2V1X4, A0A0D2V2J7, A0A0D2V4A6, A0A0D2V6M6, A0A0D2VB39, B456_N005800, A0A0D2W362 -> Mixed, incl. Amidase, and Nucleobase cation symporter 2 family
A0A0D2MXS4, A0A0D2N938, A0A0D2NEZ8, A0A0D2NV53, A0A0D2P4B8, A0A0D2P9T8, A0A0D2PM53, A0A0D2PP87, A0A0D2PQ75, A0A0D2Q4F5, A0A0D2QHE4, A0A0D2QI72, A0A0D2QIP4, A0A0D2QNK5, A0A0D2QPE1, A0A0D2QRJ5, A0A0D2QXF3, A0A0D2QYP8, A0A0D2R3I9, A0A0D2R7E4, A0A0D2RBD1, A0A0D2RNI3, A0A0D2RPP1, A0A0D2RRM2, A0A0D2SJF6, A0A0D2SL52, A0A0D2T2W9, A0A0D2TL89, A0A0D2TQV3, A0A0D2TXQ8, A0A0D2TY51, A0A0D2U6W9, A0A0D2UY37, A0A0D2V1X4, A0A0D2V2J7, A0A0D2V6M6, A0A0D2VB39 -> Mixed, incl. Nucleobase cation symporter 2 family, and Protein transport protein Got1
A0A0D2MXS4, A0A0D2N938, A0A0D2NEZ8, A0A0D2NV53, A0A0D2P4B8, A0A0D2P9T8, A0A0D2PM53, A0A0D2PQ75, A0A0D2QHE4, A0A0D2QI72, A0A0D2QIP4, A0A0D2QNK5, A0A0D2QPE1, A0A0D2QRJ5, A0A0D2QXF3, A0A0D2QYP8, A0A0D2R3I9, A0A0D2RBD1, A0A0D2RNI3, A0A0D2RPP1, A0A0D2RRM2, A0A0D2SJF6, A0A0D2SL52, A0A0D2T2W9, A0A0D2TL89, A0A0D2TXQ8, A0A0D2U6W9, A0A0D2UY37, A0A0D2V1X4, A0A0D2V2J7, A0A0D2V6M6, A0A0D2VB39 -> Mixed, incl. Protein transport protein Got1, and cytochrome-b5 reductase activity, acting on NAD(P)H
A0A0D2N938, A0A0D2NV53, A0A0D2P4B8, A0A0D2P9T8, A0A0D2PM53, A0A0D2QHE4, A0A0D2QI72, A0A0D2QIP4, A0A0D2QNK5, A0A0D2QPE1, A0A0D2QXF3, A0A0D2QYP8, A0A0D2R3I9, A0A0D2RBD1, A0A0D2RNI3, A0A0D2RPP1, A0A0D2RRM2, A0A0D2SL52, A0A0D2T2W9, A0A0D2TL89, A0A0D2TXQ8, A0A0D2U6W9, A0A0D2UY37, A0A0D2V1X4, A0A0D2V2J7, A0A0D2V6M6, A0A0D2VB39 -> Mixed, incl. Protein transport protein Got1, and Glutamine amidotransferase domain containing protein ChyE-like
A0A0D2P4B8, A0A0D2P9T8, A0A0D2QNK5, A0A0D2QPE1, A0A0D2QXF3, A0A0D2R3I9, A0A0D2RBD1, A0A0D2RNI3, A0A0D2RRM2, A0A0D2SL52, A0A0D2T2W9, A0A0D2TL89, A0A0D2TXQ8, A0A0D2U6W9, A0A0D2UY37, A0A0D2V1X4, A0A0D2V2J7, A0A0D2VB39 -> Mixed, incl. Protein transport protein Got1, and De novo UMP biosynthetic process
A0A0D2P4B8, A0A0D2QNK5, A0A0D2QPE1, A0A0D2QXF3, A0A0D2R3I9, A0A0D2SL52, A0A0D2TXQ8, A0A0D2UY37, A0A0D2V1X4, A0A0D2V2J7 -> De novo UMP biosynthetic process, and Sucrase/ferredoxin-like
A0A0D2P4B8, A0A0D2QPE1, A0A0D2QXF3, A0A0D2SL52, A0A0D2V1X4 -> De novo UMP biosynthetic process
A0A0D2P9T8, A0A0D2RBD1, A0A0D2RNI3, A0A0D2RRM2, A0A0D2U6W9 -> Glutamine amidotransferase domain containing protein ChyE-like, and GMP synthase
A0A0D2N938, A0A0D2NV53, A0A0D2PM53, A0A0D2QIP4, A0A0D2QYP8 -> Uracil catabolic process
A0A0D2N2Q7, A0A0D2NQ94, A0A0D2QC47, A0A0D2QMR7, A0A0D2R1M6, A0A0D2R747, A0A0D2RAB8, A0A0D2RJG7, A0A0D2RWW0, A0A0D2S3K4, A0A0D2S616, GATA, A0A0D2SWF8, A0A0D2T226, GATB, A0A0D2TVB6, A0A0D2U017, A0A0D2USQ8, A0A0D2V194, A0A0D2V4A6, B456_N005800, A0A0D2W362 -> Mixed, incl. Amidase, and Aspartyl/Asparaginyl-tRNA synthetase, class IIb
A0A0D2N2Q7, A0A0D2QC47, A0A0D2QMR7, A0A0D2R747, A0A0D2RAB8, A0A0D2RJG7, A0A0D2RWW0, A0A0D2S3K4, A0A0D2S616, GATA, A0A0D2SWF8, A0A0D2T226, GATB, A0A0D2USQ8, B456_N005800 -> Amidase, and Aspartyl/Asparaginyl-tRNA synthetase, class IIb
A0A0D2N2Q7, A0A0D2R747, A0A0D2RAB8, A0A0D2RJG7, GATA, A0A0D2SWF8, A0A0D2T226, GATB, A0A0D2USQ8, B456_N005800 -> glutamyl-tRNA(Gln) amidotransferase complex, and aspartyl-tRNA aminoacylation
A0A0D2N2Q7, A0A0D2R747, A0A0D2RAB8, A0A0D2SWF8, GATB -> aspartyl-tRNA aminoacylation, and glutamyl-tRNA(Gln) amidotransferase complex
A0A0D2NVH6, A0A0D2QN24, A0A0D2SFB8, A0A0D2SWS7, A0A0D2U1Z4, A0A0D2VSR7 -> Mixed, incl. Acid Phosphatase, and 40S ribosomal protein S4 C-terminus
A0A0D2M3S4, A0A0D2MFF7, A0A0D2N2Y7, A0A0D2NQ49, A0A0D2P9F5, A0A0D2PQ81, A0A0D2PV17, A0A0D2PYK8, A0A0D2QAW5, A0A0D2QDA9, A0A0D2QFR9, A0A0D2QHX2, A0A0D2QSK3, A0A0D2QZF7, A0A0D2R426, A0A0D2R630, A0A0D2RHC2, A0A0D2RIY0, A0A0D2RJI9, A0A0D2RM35, A0A0D2RN87, A0A0D2RNM6, A0A0D2RQR6, A0A0D2RSE5, A0A0D2S011, A0A0D2S328, A0A0D2S341, A0A0D2S5X3, A0A0D2S846, A0A0D2SAE8, A0A0D2SGM4, A0A0D2SN91, A0A0D2SXC5, A0A0D2SXD8, A0A0D2T2B3, A0A0D2T2G8, A0A0D2T3Q5, A0A0D2T953, A0A0D2TXP1, A0A0D2U6F0, A0A0D2UH55, A0A0D2UPM7, A0A0D2UVM8, A0A0D2VX81 -> Purine metabolism
A0A0D2M3S4, A0A0D2MFF7, A0A0D2N2Y7, A0A0D2NQ49, A0A0D2PQ81, A0A0D2PV17, A0A0D2QAW5, A0A0D2QDA9, A0A0D2QFR9, A0A0D2QHX2, A0A0D2QSK3, A0A0D2QZF7, A0A0D2R426, A0A0D2R630, A0A0D2RHC2, A0A0D2RIY0, A0A0D2RJI9, A0A0D2RM35, A0A0D2RNM6, A0A0D2RQR6, A0A0D2S011, A0A0D2S328, A0A0D2S341, A0A0D2S5X3, A0A0D2S846, A0A0D2SAE8, A0A0D2SGM4, A0A0D2SN91, A0A0D2SXC5, A0A0D2SXD8, A0A0D2T2B3, A0A0D2T2G8, A0A0D2T3Q5, A0A0D2T953, A0A0D2TXP1, A0A0D2U6F0, A0A0D2UH55, A0A0D2UVM8, A0A0D2VX81 -> Phosphotransferase activity, phosphate group as acceptor, and Pyruvate kinase, insert domain superfamily
A0A0D2M3S4, A0A0D2MFF7, A0A0D2N2Y7, A0A0D2NQ49, A0A0D2PQ81, A0A0D2PV17, A0A0D2QDA9, A0A0D2QFR9, A0A0D2QHX2, A0A0D2QSK3, A0A0D2QZF7, A0A0D2R426, A0A0D2R630, A0A0D2RHC2, A0A0D2RIY0, A0A0D2RJI9, A0A0D2RM35, A0A0D2RNM6, A0A0D2S011, A0A0D2S328, A0A0D2S341, A0A0D2S5X3, A0A0D2S846, A0A0D2SAE8, A0A0D2SGM4, A0A0D2SXC5, A0A0D2SXD8, A0A0D2T2B3, A0A0D2T2G8, A0A0D2T3Q5, A0A0D2TXP1, A0A0D2UH55, A0A0D2UVM8 -> Phosphotransferase activity, phosphate group as acceptor, and Ribonucleoside-diphosphate reductase complex
A0A0D2QHX2, A0A0D2QZF7, A0A0D2R426, A0A0D2RHC2, A0A0D2RJI9, A0A0D2RM35, A0A0D2RNM6, A0A0D2S341, A0A0D2S5X3, A0A0D2SGM4, A0A0D2SXC5, A0A0D2T2B3, A0A0D2T2G8, A0A0D2TXP1, A0A0D2UH55 -> Mixed, incl. Guanylate kinase, and GTP phosphohydrolase activity
A0A0D2R426, A0A0D2RHC2, A0A0D2RM35, A0A0D2SGM4, A0A0D2SXC5, A0A0D2T2G8 -> Nucleoside diphosphate kinase, active site, and GTP phosphohydrolase activity
A0A0D2QHX2, A0A0D2RJI9, A0A0D2RNM6, A0A0D2S341, A0A0D2T2B3 -> Guanylate kinase
A0A0D2M3S4, A0A0D2MFF7, A0A0D2N2Y7, A0A0D2NQ49, A0A0D2QDA9, A0A0D2QFR9, A0A0D2QSK3, A0A0D2R630, A0A0D2RIY0, A0A0D2S011, A0A0D2S328, A0A0D2S846, A0A0D2SAE8, A0A0D2T3Q5 -> Mixed, incl. Ribonucleoside-diphosphate reductase complex, and Nucleoside diphosphate kinase, active site
A0A0D2N2Y7, A0A0D2QDA9, A0A0D2QFR9, A0A0D2R630, A0A0D2RIY0, A0A0D2S011, A0A0D2S328, A0A0D2S846 -> Ribonucleoside-diphosphate reductase complex, and Nucleoside diphosphate kinase, active site
A0A0D2NMR8, A0A0D2NNW4, PURA, A0A0D2QQT3, A0A0D2R683, A0A0D2RYD9, A0A0D2RZS0, A0A0D2S3L7, A0A0D2TU74, A0A0D2U4T6, A0A0D2UBP3, A0A0D2UGK5, A0A0D2V4C6, A0A0D2V7E5, A0A0D2VE99, A0A0D2VIZ2, A0A0D2VJK0, B456_N0087002, B456_N008600 -> Purine nucleotide salvage, and Survival protein SurE
A0A0D2NMR8, PURA, A0A0D2S3L7, A0A0D2TU74, A0A0D2UBP3, A0A0D2V4C6, A0A0D2V7E5, A0A0D2VE99, A0A0D2VIZ2, A0A0D2VJK0, B456_N0087002, B456_N008600 -> Survival protein SurE, and Purine biosynthesis
A0A0D2NMR8, PURA, A0A0D2UBP3, A0A0D2V4C6, A0A0D2VE99 -> IMP salvage, and AICARFT/IMPCHase bienzyme
A0A0D2LRS8, A0A0D2LWI6, A0A0D2M944, A0A0D2NEU6, A0A0D2PAG6, A0A0D2PS91, A0A0D2PWH0, A0A0D2PZ55, A0A0D2QEW8, A0A0D2QP44, A0A0D2QWM0, A0A0D2QY85, A0A0D2RJ33, A0A0D2RQB7, A0A0D2RWW3, A0A0D2RWZ7, A0A0D2SFC9, A0A0D2SIM9, A0A0D2SZC1, A0A0D2T6C5, A0A0D2TID5, A0A0D2TND9, A0A0D2TSX0, A0A0D2TU23, A0A0D2U139, A0A0D2U270, A0A0D2U606, A0A0D2U7F1, A0A0D2UIS2, A0A0D2V051, A0A0D2V0F0, A0A0D2V7W2, A0A0D2VDB9, A0A0D2VFM6, A0A0D2VGF9, A0A0D2VWA1 -> Pyrimidine nucleotide biosynthetic process, and Pyrimidine nucleoside metabolic process
A0A0D2M944, A0A0D2NEU6, A0A0D2PWH0, A0A0D2QP44, A0A0D2RQB7, A0A0D2RWW3, A0A0D2RWZ7, A0A0D2SIM9, A0A0D2SZC1, A0A0D2TID5, A0A0D2U139, A0A0D2U270, A0A0D2V051, A0A0D2V0F0, A0A0D2V7W2, A0A0D2VDB9, A0A0D2VGF9, A0A0D2VWA1 -> UMP metabolic process, and Cytidine deamination
A0A0D2M944, A0A0D2PWH0, A0A0D2QP44, A0A0D2SZC1, A0A0D2U139, A0A0D2V051, A0A0D2V7W2, A0A0D2VDB9, A0A0D2VGF9, A0A0D2VWA1 -> De novo pyrimidine nucleobase biosynthetic process, and Uracil phosphoribosyltransferase activity
A0A0D2QP44, A0A0D2SZC1, A0A0D2V7W2, A0A0D2VGF9, A0A0D2VWA1 -> Uracil phosphoribosyltransferase activity, and UDP metabolic process
A0A0D2PQC7, A0A0D2PYG7, EIF6-2, A0A0D2TQS8, A0A0D2TTS4 -> Mixed, incl. Translation initiation factor IF6, and Ribosomal proteins 50S-L18Ae/60S-L20/60S-L18A
